XMP biosynthesis via salvage pathway in Aquimixticola soesokkakensis

Class: Purine metabolism. Proteins placed by automatic annotation (unreviewed entries).

Sub-pathway: XMP from xanthine
Step 1 of 1: xanthine phosphoribosyltransferase (EC 2.4.2.22); hypoxanthine phosphoribosyltransferase (EC 2.4.2.8). Genes: gpt (AQS8620_03035, A0A1Y5TJH8)
  XMP + diphosphate = xanthine + 5-phospho-alpha-D-ribose 1-diphosphate [RHEA:10800]
  IMP + diphosphate = hypoxanthine + 5-phospho-alpha-D-ribose 1-diphosphate [RHEA:17973]
  GMP + diphosphate = guanine + 5-phospho-alpha-D-ribose 1-diphosphate [RHEA:25424]
